Mismatch repair - Qingshengfaniella alkalisoli
KEGG pathway lit03430
Organism: Qingshengfaniella alkalisoli (Prokaryotes > Bacteria > Alphaproteobacteria > Qingshengfaniella)
Derived from the reference map by orthology, which does not show that the pathway is active here.
Only part of this genome's gene assignments is listed here.
Class: Genetic Information Processing > Replication and repair

[Genes]
* ligA (FPZ52_05645): NAD-dependent DNA ligase LigA [K01972; EC 6.5.1.2]
* dnaE (FPZ52_01490): DNA polymerase III subunit alpha [K02337; EC 2.7.7.7]
* FPZ52_00010: DNA polymerase III subunit beta [K02338; EC 2.7.7.7]
* FPZ52_03125: DNA polymerase III subunit chi [K02339; EC 2.7.7.7]
* FPZ52_00600: DNA polymerase III subunit delta [K02340; EC 2.7.7.7]
* FPZ52_01830: DNA polymerase III subunit delta' [K02341; EC 2.7.7.7]
* dnaQ (FPZ52_10375): DNA polymerase III subunit epsilon [K02342; EC 2.7.7.7]
* FPZ52_02590: DNA polymerase III subunit gamma/tau [K02343; EC 2.7.7.7]
* ssb (FPZ52_05295): single-stranded DNA-binding protein [K03111]
* mutS (FPZ52_10460): DNA mismatch repair protein MutS [K03555]
* mutL (FPZ52_10120): DNA mismatch repair endonuclease MutL [K03572]
* FPZ52_05465: exodeoxyribonuclease VII large subunit [K03601; EC 3.1.11.6]
* FPZ52_10660: exodeoxyribonuclease VII small subunit [K03602; EC 3.1.11.6]
* FPZ52_07355: AAA family ATPase [K03657; EC 5.6.2.4]
* recJ (FPZ52_03915): single-stranded-DNA-specific exonuclease RecJ [K07462; EC 3.1.-.-]
